# Pantothenate and CoA biosynthesis - Corynebacterium propinquum
KEGG pathway cprp00770
Organism: Corynebacterium propinquum (Prokaryotes > Bacteria > Actinomycetota > Corynebacterium)
Derived from the reference map by orthology, which does not show that the pathway is active here.
Class: Metabolism > Metabolism of cofactors and vitamins

Coenzyme A biosynthesis, pantothenate => CoA (module M00120, complete in this genome)
1) Pantothenate => D-4'-Phosphopantothenate. ATP + Pantothenate <=> ADP + D-4'-Phosphopantothenate (R03018, EC 2.7.1.33). Catalysed by type I pantothenate kinase: I6I69_09530.
2) D-4'-Phosphopantothenate => (R)-4'-Phosphopantothenoyl-L-cysteine. CTP + D-4'-Phosphopantothenate + L-Cysteine <=> CMP + Diphosphate + (R)-4'-Phosphopantothenoyl-L-cysteine (R04231, EC 6.3.2.5). Catalysed by phosphopantothenoylcysteine decarboxylase / phosphopantothenate---cysteine ligase: coaBC (I6I69_00270).
3) (R)-4'-Phosphopantothenoyl-L-cysteine => Pantetheine 4'-phosphate. (R)-4'-Phosphopantothenoyl-L-cysteine <=> Pantetheine 4'-phosphate + CO2 (R03269, EC 4.1.1.36). Catalysed by phosphopantothenoylcysteine decarboxylase / phosphopantothenate---cysteine ligase: coaBC.
4) Pantetheine 4'-phosphate <=> Dephospho-CoA. ATP + Pantetheine 4'-phosphate <=> Diphosphate + Dephospho-CoA (R03035, EC 2.7.7.3). Catalysed by pantetheine-phosphate adenylyltransferase: coaD (I6I69_10405).
5) Dephospho-CoA => CoA. ATP + Dephospho-CoA <=> ADP + CoA (R00130, EC 2.7.1.24). Catalysed by dephospho-CoA kinase: I6I69_10545.

Pantothenate biosynthesis, valine/L-aspartate => pantothenate (module M00119, partly present)
1) L-Valine <=> 3-Methyl-2-oxobutanoic acid. L-Valine + 2-Oxoglutarate <=> 3-Methyl-2-oxobutanoic acid + L-Glutamate (R01214, EC 2.6.1.42). Catalysed by branched-chain amino acid aminotransferase: I6I69_01935.
2) 3-Methyl-2-oxobutanoic acid => 2-Dehydropantoate. 5,10-Methylenetetrahydrofolate + 3-Methyl-2-oxobutanoic acid + H2O <=> Tetrahydrofolate + 2-Dehydropantoate (R01226, EC 2.1.2.11). Catalysed by 3-methyl-2-oxobutanoate hydroxymethyltransferase: panB (I6I69_08240).
3) 2-Dehydropantoate <=> (R)-Pantoate. Reaction R02472. No gene is listed for this step.
4) New starting compound: L-Aspartate => beta-Alanine. L-Aspartate <=> beta-Alanine + CO2 (R00489, EC 4.1.1.11). Catalysed by aspartate 1-decarboxylase: I6I69_06235.
5) (R)-Pantoate + beta-Alanine => Pantothenate. ATP + (R)-Pantoate + beta-Alanine <=> AMP + Diphosphate + Pantothenate (R02473, EC 6.3.2.1). Catalysed by pantoate--beta-alanine ligase: I6I69_07350, I6I69_08235.

Further reactions
CoA + Apo-[acyl-carrier protein] => Acyl-carrier protein + Adenosine 3',5'-bisphosphate. CoA + Apo-[acyl-carrier protein] <=> Adenosine 3',5'-bisphosphate + Acyl-carrier protein (R01625, EC 2.7.8.7). Catalysed by holo-[acyl-carrier protein] synthase: I6I69_07970; enterobactin synthetase component D / holo-[acyl-carrier protein] synthase: I6I69_00925.
Acyl-carrier protein => Pantetheine 4'-phosphate + Apo-[acyl-carrier protein]. Acyl-carrier protein + H2O <=> Pantetheine 4'-phosphate + Apo-[acyl-carrier protein] (R01623, EC 3.1.4.14). Catalysed by [acyl-carrier-protein] phosphodiesterase: I6I69_00930.
Pyruvate => (S)-2-Acetolactate. (S)-2-Acetolactate + CO2 <=> 2 Pyruvate (R00226, EC 2.2.1.6). Catalysed by acetolactate synthase I/II/III large subunit: I6I69_03060, I6I69_10235; acetolactate synthase I/III small subunit: ilvN (I6I69_10240).
(S)-2-Acetolactate => (R)-2,3-Dihydroxy-3-methylbutanoate. (R)-2,3-Dihydroxy-3-methylbutanoate + NADP+ <=> (S)-2-Acetolactate + NADPH + H+ (R04439, EC 1.1.1.86). Catalysed by ketol-acid reductoisomerase: ilvC (I6I69_10245).
(R)-2,3-Dihydroxy-3-methylbutanoate => 3-Methyl-2-oxobutanoic acid. (R)-2,3-Dihydroxy-3-methylbutanoate <=> 3-Methyl-2-oxobutanoic acid + H2O (R04441, EC 4.2.1.9). Catalysed by dihydroxy-acid dehydratase: ilvD (I6I69_10220).
3-Ureidopropionate => beta-Alanine. 3-Ureidopropionate + H2O <=> beta-Alanine + CO2 + Ammonia (R00905, EC 3.5.1.6). Catalysed by beta-ureidopropionase / N-carbamoyl-L-amino-acid hydrolase: I6I69_03075.
Pantetheine => Pantetheine 4'-phosphate. ATP + Pantetheine <=> ADP + Pantetheine 4'-phosphate (R02971, EC 2.7.1.33). Catalysed by type I pantothenate kinase: I6I69_09530.
N-((R)-Pantothenoyl)-L-cysteine => (R)-4'-Phosphopantothenoyl-L-cysteine. ATP + N-((R)-Pantothenoyl)-L-cysteine <=> ADP + (R)-4'-Phosphopantothenoyl-L-cysteine (R04391, EC 2.7.1.33). Catalysed by type I pantothenate kinase: I6I69_09530.

Modules complete in this genome
Valine/isoleucine biosynthesis, pyruvate => valine / 2-oxobutanoate => isoleucine (M00019)
Coenzyme A biosynthesis, pantothenate => CoA (M00120)
